# Betalain biosynthesis - Arabidopsis lyrata (lyrate rockcress)
KEGG pathway aly00965
Organism: Arabidopsis lyrata (lyrate rockcress) (Eukaryotes > Plants > Eudicots > Mustard family)
Genes are placed on KEGG's reference pathway by orthology. The organism may not use every step.
Class: Metabolism > Biosynthesis of other secondary metabolites

Betalains are water-soluble nitrogen-containing pigments that are present in plants belonging to the order Caryophyllales (such as cactus and amaranth families) and in higher fungi. They contain betalamic acid as the chromophore and are classified into two types: betacyanins and betaxanthins. Betacyanins contain a cyclo-DOPA residue and exhibit red/violet coloration, while betaxanthins contain different amino acids or amino side chains and exhibit a yellow/orange coloration. The condensation of betalamic acid with amino acids (including cyclo-DOPA or amines) in plants is a spontaneous reaction, not an enzyme-catalyzed reaction.

[Reactions]
* 3,4-Dihydroxy-L-phenylalanine => 4,5-seco-Dopa. 3,4-Dihydroxy-L-phenylalanine + Oxygen <=> 4,5-seco-Dopa (R08836, EC 1.13.11.-). Catalysed by 4,5-DOPA dioxygenase extradiol: 9304298.
* 3,4-Dihydroxy-L-phenylalanine => Dopamine. 3,4-Dihydroxy-L-phenylalanine <=> Dopamine + CO2 (R02080, EC 4.1.1.28). Catalysed by aromatic-L-amino-acid/L-tryptophan decarboxylase: 9322341.

[Compounds on the reference map, across all species]
L-Tyrosine; 3,4-Dihydroxy-L-phenylalanine; Dopamine; 3-Methoxytyramine; 2-Carboxy-2,3-dihydro-5,6-dihydroxyindole; Amaranthin; Betalamic acid; Betanidin; Betanin; Celosianin II; Dopaxanthin; Gomphrenin-I; Lampranthin II; Miraxanthin-V; Portulacaxanthin II; cyclo-Dopa 5-O-glucoside; cyclo-Dopa-glucuronylglucoside; Dopaxanthin quinone; 3-Methoxytyramine-betaxanthin; Dopamine quinone; 2-Descarboxy-cyclo-dopa; 2-Descarboxy-betanidin; 4,5-seco-Dopa

[Related pathways]
* Phenylalanine, tyrosine and tryptophan biosynthesis
